A KEGG organism pathway
Organism: Acidocella sp. MX-AZ03 (Prokaryotes > Bacteria > Alphaproteobacteria > Acidocella)
Projected from a reference pathway through KEGG orthologs, so not all of it need apply to this organism.

## Reactions
- 4-Aminobutanoate <=> Succinate semialdehyde. 4-Aminobutanoate + 2-Oxoglutarate <=> Succinate semialdehyde + L-Glutamate (R01648, EC 2.6.1.19). Catalysed by 4-aminobutyrate aminotransferase / (S)-3-amino-2-methylpropionate transaminase / 5-aminovalerate transaminase: gabT (GT370_12055).
- L-Glutamate <=> Ammonia + 2-Oxoglutarate. L-Glutamate + NAD+ + H2O <=> 2-Oxoglutarate + Ammonia + NADH + H+ (R00243, EC 1.4.1.3). Catalysed by glutamate dehydrogenase (NAD(P)+): GT370_16060.
- L-Glutamate <=> Ammonia + 2-Oxoglutarate. L-Glutamate + NADP+ + H2O <=> 2-Oxoglutarate + Ammonia + NADPH + H+ (R00248, EC 1.4.1.3). Catalysed by glutamate dehydrogenase (NAD(P)+): GT370_16060.
- L-Glutamate => L-Glutamine. ATP + L-Glutamate + Ammonia <=> ADP + Orthophosphate + L-Glutamine (R00253, EC 6.3.1.2). Catalysed by glutamine synthetase: GT370_07620, GT370_16210, glnA (GT370_16745).
- L-Glutamine => Ammonia + L-Glutamate. L-Glutamine + H2O <=> L-Glutamate + Ammonia (R00256, EC 3.5.1.2, 6.3.5.5). Catalysed by carbamoyl-phosphate synthase large subunit: carB (GT370_01250); phosphoribosylformylglycinamidine synthase subunit PurQ / glutaminase: purQ (GT370_02005).
- L-Glutamine => Carbamoyl phosphate. 2 ATP + L-Glutamine + HCO3- + H2O <=> 2 ADP + Orthophosphate + L-Glutamate + Carbamoyl phosphate (R00575, EC 6.3.5.5). Catalysed by carbamoyl-phosphate synthase large subunit: carB.
- L-Glutamine => D-Glucosamine 6-phosphate. L-Glutamine + D-Fructose 6-phosphate <=> L-Glutamate + D-Glucosamine 6-phosphate (R00768, EC 2.6.1.16). Catalysed by glutamine---fructose-6-phosphate transaminase (isomerizing): glmS (GT370_05635).
- L-Glutamine => 5-Phosphoribosylamine. 5-Phosphoribosylamine + Diphosphate + L-Glutamate <=> L-Glutamine + 5-Phospho-alpha-D-ribose 1-diphosphate + H2O (R01072, EC 2.4.2.14). Catalysed by amidophosphoribosyltransferase: purF (GT370_14130).
- L-Aspartate <=> Oxaloacetate. L-Aspartate + 2-Oxoglutarate <=> Oxaloacetate + L-Glutamate (R00355, EC 2.6.1.1). Catalysed by aspartate aminotransferase: GT370_09385.
- L-Asparagine => L-Aspartate. L-Asparagine + H2O <=> L-Aspartate + Ammonia (R00485, EC 3.5.1.1). Catalysed by L-asparaginase: GT370_10965.
- L-Aspartate => Fumarate. L-Aspartate <=> Fumarate + Ammonia (R00490, EC 4.3.1.1). Catalysed by aspartate ammonia-lyase: GT370_10955.
- N6-(1,2-Dicarboxyethyl)-AMP => Fumarate. N6-(1,2-Dicarboxyethyl)-AMP <=> Fumarate + AMP (R01083, EC 4.3.2.2). Catalysed by adenylosuccinate lyase: purB (GT370_04570).
- L-Aspartate => N-Carbamoyl-L-aspartate. Carbamoyl phosphate + L-Aspartate <=> Orthophosphate + N-Carbamoyl-L-aspartate (R01397, EC 2.1.3.2). Catalysed by aspartate carbamoyltransferase catalytic subunit: GT370_04330.
- N-(L-Arginino)succinate => Fumarate. N-(L-Arginino)succinate <=> Fumarate + L-Arginine (R01086, EC 4.3.2.1). Catalysed by argininosuccinate lyase: argH (GT370_02605).

This pathway is Alanine, aspartate and glutamate metabolism - Acidocella sp. MX-AZ03.
KEGG pathway acim00250
Class: Metabolism > Amino acid metabolism
